Pathway: One carbon pool by folate - Acidithiobacillus sp. YTS05
KEGG pathway aciy00670
Organism: Acidithiobacillus sp. YTS05 (Prokaryotes > Bacteria > other Pseudomonadota > Acidithiobacillus)
The steps and any description are KEGG's general ones. This genome's genes are matched to them by orthology.
Class: Metabolism > Metabolism of cofactors and vitamins

C1-unit interconversion, prokaryotes (module M00140, partly present)
Step 1: Tetrahydrofolate <=> 5,10-Methylenetetrahydrofolate. 5,10-Methylenetetrahydrofolate + Glycine + H2O <=> Tetrahydrofolate + L-Serine (R00945, EC 2.1.2.1). Catalysed by glycine hydroxymethyltransferase: MQE22_01770.
Step 2: 5,10-Methylenetetrahydrofolate <=> 5,10-Methenyltetrahydrofolate. 5,10-Methylenetetrahydrofolate + NADP+ <=> 5,10-Methenyltetrahydrofolate + NADPH (R01220, EC 1.5.1.5). Catalysed by methylenetetrahydrofolate dehydrogenase (NADP+) / methenyltetrahydrofolate cyclohydrolase: folD (MQE22_06000).
Step 3: 5,10-Methenyltetrahydrofolate <=> 10-Formyltetrahydrofolate. 5,10-Methenyltetrahydrofolate + H2O <=> 10-Formyltetrahydrofolate + H+ (R01655, EC 3.5.4.9). Catalysed by methylenetetrahydrofolate dehydrogenase (NADP+) / methenyltetrahydrofolate cyclohydrolase: folD.
Step 4: 10-Formyltetrahydrofolate <=> Tetrahydrofolate. Reaction R00943. No gene is listed for this step.

Methionine degradation (module M00035, partly present)
Step 1: L-Methionine => S-Adenosyl-L-methionine. Orthophosphate + Diphosphate + S-Adenosyl-L-methionine <=> ATP + L-Methionine + H2O (R00177, EC 2.5.1.6). Catalysed by S-adenosylmethionine synthetase: metK (MQE22_01250).
Step 2: S-Adenosyl-L-methionine => S-Adenosyl-L-homocysteine. Reaction R04858. No gene is listed for this step.
Step 3: S-Adenosyl-L-homocysteine => L-Homocysteine. S-Adenosyl-L-homocysteine + H2O <=> Adenosine + L-Homocysteine (R00192, EC 3.13.2.1). Catalysed by adenosylhomocysteinase: ahcY (MQE22_01255).
Step 4: L-Serine + L-Homocysteine => L-Cystathionine. Reaction R01290. No gene is listed for this step.

Further reactions
* Tetrahydrofolate <=> 5,10-Methylenetetrahydrofolate. [Protein]-S8-aminomethyldihydrolipoyllysine + Tetrahydrofolate <=> Dihydrolipoylprotein + 5,10-Methylenetetrahydrofolate + Ammonia (R04125, EC 2.1.2.10). Catalysed by glycine cleavage system T protein (aminomethyltransferase): gcvT (MQE22_04880).
* 5,10-Methylenetetrahydrofolate <=> Tetrahydrofolate. 5,10-Methylenetetrahydrofolate + dUMP + NADPH + H+ <=> Tetrahydrofolate + dTMP + NADP+ (R06613, EC 2.1.1.148). Catalysed by thymidylate synthase (FAD): thyX (MQE22_03790).
* 5,10-Methylenetetrahydrofolate => 5-Methyltetrahydrofolate. 5-Methyltetrahydrofolate + NAD+ <=> 5,10-Methylenetetrahydrofolate + NADH + H+ (R07168, EC 1.5.1.54). Catalysed by methylenetetrahydrofolate reductase (NADH): metF (MQE22_01260).
* 5,10-Methenyltetrahydrofolate => Folinic acid. Folinic acid <=> 5,10-Methenyltetrahydrofolate + H2O (R02300, EC 2.1.2.10). Catalysed by glycine cleavage system T protein (aminomethyltransferase): gcvT.
* Folinic acid => 5,10-Methenyltetrahydrofolate. ATP + Folinic acid + H+ <=> ADP + Orthophosphate + 5,10-Methenyltetrahydrofolate (R02301, EC 6.3.3.2). Catalysed by 5-formyltetrahydrofolate cyclo-ligase: MQE22_03035.
* 5,10-Methenyltetrahydrofolate => Tetrahydrofolate. 5'-Phosphoribosylglycinamide + 5,10-Methenyltetrahydrofolate + H2O <=> 5'-Phosphoribosyl-N-formylglycinamide + Tetrahydrofolate (R04326, EC 2.1.2.2). Catalysed by phosphoribosylglycinamide formyltransferase 1: purN (MQE22_03525).
* 10-Formyltetrahydrofolate <=> Tetrahydrofolate. 10-Formyltetrahydrofolate + 5'-Phosphoribosylglycinamide <=> Tetrahydrofolate + 5'-Phosphoribosyl-N-formylglycinamide (R04325, EC 2.1.2.2). Catalysed by phosphoribosylglycinamide formyltransferase 1: purN.
* 10-Formyltetrahydrofolate <=> Tetrahydrofolate. 10-Formyltetrahydrofolate + 1-(5'-Phosphoribosyl)-5-amino-4-imidazolecarboxamide <=> Tetrahydrofolate + 1-(5'-Phosphoribosyl)-5-formamido-4-imidazolecarboxamide (R04560, EC 2.1.2.3). Catalysed by phosphoribosylaminoimidazolecarboxamide formyltransferase / IMP cyclohydrolase: purH (MQE22_04105).

Other genes on the map
* gcvPA (MQE22_04890): aminomethyl-transferring glycine dehydrogenase subunit GcvPA [K00282; EC 1.4.4.2]
* gcvPB (MQE22_04895): aminomethyl-transferring glycine dehydrogenase subunit GcvPB [K00283; EC 1.4.4.2]
* MQE22_05260: dihydrolipoyl dehydrogenase [K00382; EC 1.8.1.4]
* MQE22_00400: glycine cleavage system protein H [K02437]
* MQE22_02770: glycine cleavage system protein H [K02437]
* gcvH (MQE22_02780): glycine cleavage system protein GcvH [K02437]
* gcvH (MQE22_04885): glycine cleavage system protein GcvH [K02437]
* MQE22_05500: glycine cleavage system protein H [K02437]

Modules complete in this genome
* Glycine cleavage system (M00621)
